Monobactam biosynthesis - Neisseria animalis
KEGG pathway naq00261
Organism: Neisseria animalis (Prokaryotes > Bacteria > Betaproteobacteria > Neisseria)
Projected from a reference pathway through KEGG orthologs, so not all of it need apply to this organism.
Class: Metabolism > Biosynthesis of other secondary metabolites

Monobactams are beta-lactam antibiotics containing a monocyclic beta-lactam nucleus, which is structurally different from penicillin and cephalosporin core structures with another fused ring. This diagram shows biosynthesis of nocardicin A, a naturally occurring monobactam, via the pentapeptide formed by condensation of L-4-hydroxyphenylglycine (L-pHPG), L-arginine and L-serine. Other naturally occurring monobactams are also shown but the biosynthetic pathway is not yet fully characterized. Sulfazecin and other 3-aminomonobactamic acid derivatives are derived from serine or threonine, and tabtoxinine-beta-lactam is a phytotoxin. Aztreonam, a synthetic monobactam originally isolated as SQ 26,180 from Chromobacterium violaceum, is the first clinically used monobactam.

## Reactions
L-Aspartate => 4-Phospho-L-aspartate. ATP + L-Aspartate <=> ADP + 4-Phospho-L-aspartate (R00480, EC 2.7.2.4). Catalysed by aspartate kinase: D0T90_07785.
Sulfate => Adenylyl sulfate. ATP + Sulfate <=> Diphosphate + Adenylyl sulfate (R00529, EC 2.7.7.4). Catalysed by sulfate adenylyltransferase subunit 1: D0T90_08955; sulfate adenylyltransferase subunit 2: cysD (D0T90_07910).
Pyruvate + L-Aspartate 4-semialdehyde => (2S,4S)-4-Hydroxy-2,3,4,5-tetrahydrodipicolinate. L-Aspartate 4-semialdehyde + Pyruvate <=> (2S,4S)-4-Hydroxy-2,3,4,5-tetrahydrodipicolinate + H2O (R10147, EC 4.3.3.7). Catalysed by 4-hydroxy-tetrahydrodipicolinate synthase: D0T90_08215.
(2S,4S)-4-Hydroxy-2,3,4,5-tetrahydrodipicolinate => 2,3,4,5-Tetrahydrodipicolinate. 2,3,4,5-Tetrahydrodipicolinate + NAD+ + H2O <=> (2S,4S)-4-Hydroxy-2,3,4,5-tetrahydrodipicolinate + NADH + H+ (R04198, EC 1.17.1.8). Catalysed by 4-hydroxy-tetrahydrodipicolinate reductase: D0T90_03860.
(2S,4S)-4-Hydroxy-2,3,4,5-tetrahydrodipicolinate => 2,3,4,5-Tetrahydrodipicolinate. 2,3,4,5-Tetrahydrodipicolinate + NADP+ + H2O <=> (2S,4S)-4-Hydroxy-2,3,4,5-tetrahydrodipicolinate + NADPH + H+ (R04199, EC 1.17.1.8). Catalysed by 4-hydroxy-tetrahydrodipicolinate reductase: D0T90_03860.

## Other genes on the map
asd (D0T90_04090): aspartate-semialdehyde dehydrogenase [K00133; EC 1.2.1.11]
